A KEGG organism pathway
Organism: Pseudomonas taetrolens (Prokaryotes > Bacteria > other Gammaproteobacteria > Pseudomonas)
The steps and any description are KEGG's general ones. This genome's genes are matched to them by orthology.

Reactions
  2,3-Dihydroxybenzoate => Enterochelin. 6 ATP + 3 2,3-Dihydroxybenzoate + 3 L-Serine <=> Enterochelin + 6 AMP + 6 Diphosphate (R07644, EC 6.3.2.14). Catalysed by enterobactin synthetase component D / holo-[acyl-carrier protein] synthase: NCTC10697_01116.
  Isochorismate => Salicylate. Isochorismate <=> Salicylate + Pyruvate (R06602, EC 4.2.99.21). Catalysed by isochorismate pyruvate lyase: pchB (NCTC10697_00733).

The pathway described above: Biosynthesis of siderophore group nonribosomal peptides - Pseudomonas taetrolens
KEGG pathway ptae01053
Class: Metabolism > Metabolism of terpenoids and polyketides
